One subsystem of EMBL GEMs Desulfomonile tiedjei DSM 6799, a genome-scale metabolic model of Desulfomonile tiedjei DSM 6799: 3 reactions and 6 genes.
The model file names no subsystems; reactions are grouped by the subsystem or pathway that their identifiers have in BiGG, VMH, KEGG or MetaCyc, so a group may be only a fragment of its pathway.

- Crotonoyl-CoA + H+ + Nicotinamide adenine dinucleotide - reduced => Butanoyl-CoA + Nicotinamide adenine dinucleotide in the cytosol. Acyl-CoA dehydrogenase (butanoyl-CoA) (EC 1.3.99.2), encoded by WP_014809906.1 or WP_014810278.1 or WP_014811569.1.
- H+ + Trans-Hex-2-enoyl-CoA + Nicotinamide adenine dinucleotide - reduced => Hexanoyl-CoA (n-C6:0CoA) + Nicotinamide adenine dinucleotide in the cytosol. Acyl-CoA dehydrogenase (hexanoyl-CoA) (EC 1.3.1.44), encoded by WP_014810278.1 or WP_014811569.1.
- ATP + Coenzyme A + Tetradecanoate (n-C14:0) => AMP + Diphosphate + Tetradecanoyl-CoA (n-C14:0CoA) in the cytosol. Fatty acid  CoA ligase  tetradecanoate, encoded by WP_014809317.1 or WP_014813115.1 or WP_083846588.1.

Genes: WP_014809906.1, WP_014810278.1, WP_014811569.1, WP_014809317.1, WP_014813115.1, WP_083846588.1

Subsystem: Fatty Acid Degradation